Organism: Spirodela polyrhiza
Source: MapMan bin assignment (PLAZA 5.0)

Transcriptional regulator (1):
Spipo15G0041000

Transcriptional key regulator (1):
Spipo4G0087200

Acyl-CoA synthetase (1):
Spipo12G0064500

Hydroxyalkyl alpha-pyrone synthase (2):
Spipo16G0013800, Spipo1G0062300

Tetraketide alpha-pyrone reductase (1):
Spipo10G0016700

Long-chain fatty acid hydroxylase (1):
Spipo2G0036600

MapMan bin: Cell wall organisation > sporopollenin > biosynthesis
Identifier: 21.8.1
Parent bin: Cell wall organisation > sporopollenin
Child terms with annotated genes: Cell wall organisation > sporopollenin > biosynthesis > transcriptional regulator (MS1) (1); Cell wall organisation > sporopollenin > biosynthesis > transcriptional key regulator (MS188) (1); Cell wall organisation > sporopollenin > biosynthesis > acyl-CoA synthetase (ACS5) (1); Cell wall organisation > sporopollenin > biosynthesis > hydroxyalkyl alpha-pyrone synthase (2); Cell wall organisation > sporopollenin > biosynthesis > tetraketide alpha-pyrone reductase (TKPR) (1); Cell wall organisation > sporopollenin > biosynthesis > long-chain fatty acid hydroxylase (1)
